Organism: Elaeis guineensis
Source: MapMan bin assignment (PLAZA 5.0)

Subgroup 1 (14):
p5.00_sc00006_p0062, p5.00_sc00013_p0031, p5.00_sc00013_p0032, p5.00_sc00018_p0175, p5.00_sc00018_p0176, p5.00_sc00022_p0095, p5.00_sc00023_p0144, p5.00_sc00032_p0022, p5.00_sc00032_p0029, p5.00_sc00034_p0161, p5.00_sc00062_p0031, p5.00_sc00062_p0032, p5.00_sc00396_p0007, p5.00_sc03770_p0001

Subgroup 2 (1):
p5.00_sc00263_p0032

Phosphatidylglycerol lipase (4):
p5.00_sc00018_p0096, p5.00_sc00126_p0037, p5.00_sc00070_p0016, p5.00_sc00007_p0297

MapMan bin: Lipid metabolism > lipid degradation > phospholipase activities > phospholipase A1 activities
Identifier: 5.7.2.1
Parent bin: Lipid metabolism > lipid degradation > phospholipase activities
Child terms with annotated genes: Lipid metabolism > lipid degradation > phospholipase activities > phospholipase A1 activities > phospholipase A1 (PC-PLA1) (14); Lipid metabolism > lipid degradation > phospholipase activities > phospholipase A1 activities > phospholipase A1 (PA-PLA1) (1); Lipid metabolism > lipid degradation > phospholipase activities > phospholipase A1 activities > phosphatidylglycerol lipase (PLIP1) (4)
